Methylglyoxal degradation in Pseudoalteromonas luteoviolacea DSM 6061

Class: Secondary metabolite metabolism. Proteins placed by automatic annotation (unreviewed entries).

Sub-pathway: (R)-lactate from methylglyoxal
Step 2 of 2: hydroxyacylglutathione hydrolase (EC 3.1.2.6). Genes: gloB (N475_21305, A0A166VGM3)
  an S-(2-hydroxyacyl)glutathione + H2O = a 2-hydroxy carboxylate + glutathione + H(+) [RHEA:21864]

Not placed at a step:
Other members. Genes: N475_04905 (A0A161ZSD2)
